Glycerophospholipid metabolism in Rubricoccus marinus

Class: Membrane lipid metabolism. Proteins placed by automatic annotation (unreviewed entries).

Member: glycerol-3-phosphate dehydrogenase [NAD(P)(+)] (EC 1.1.1.94); glycerol-3-phosphate dehydrogenase (NAD(+)) (EC 1.1.1.8). Genes: gpsA (BSZ36_10575, A0A259U031)
  sn-glycerol 3-phosphate + NAD(+) = dihydroxyacetone phosphate + NADH + H(+) [RHEA:11092]
  sn-glycerol 3-phosphate + NADP(+) = dihydroxyacetone phosphate + NADPH + H(+) [RHEA:11096]
